ABC transporters - Micromonospora robiginosa
KEGG pathway mfeu02010
Organism: Micromonospora robiginosa (Prokaryotes > Bacteria > Actinomycetota > Micromonospora)
The steps and any description are KEGG's general ones. This genome's genes are matched to them by orthology.
Class: Environmental Information Processing > Membrane transport

[Interactions and regulation (reference wiring, genes placed by orthology)]
* Orthophosphate is linked to the complex of pstB + pstA + pstC + pstS (relation type not given).
* Teichoic acid is linked to the complex of H1D33_16510 [tagH] + H1D33_16515 [tagG] (relation type not given).
* Alkanesulfonate is linked to the complex of H1D33_01970 [ssuB]/H1D33_23515 [ssuB] + H1D33_01975 [ssuC]/H1D33_23510 [ssuC] + H1D33_01965 [ssuA]/H1D33_23505 [ssuA] (relation type not given).
* Lipo-oligosaccharide is linked to the complex of H1D33_29670 [nodI] + H1D33_29645 [nodJ]/H1D33_29650 [nodJ] (relation type not given).
* Hemine is linked to the complex of H1D33_24090 [hrtA] + H1D33_24095 [hrtB] (relation type not given).
* Oleandomycin is linked to the complex of H1D33_29435 [oleC4] + H1D33_29440 [oleC5] (relation type not given).
* Spermidine/Putrescine is linked to the complex of H1D33_11455 [potA] + H1D33_11460 [potB] + H1D33_11465 [potC] + H1D33_11450 [potD] (relation type not given).
* Fe3+ is linked to the complex of H1D33_23960 [afuC] + H1D33_23955 [afuB] + H1D33_23965 [afuA] (relation type not given).
* Molybdate is linked to the complex of H1D33_06035 [modC] + H1D33_06030 [modB] + modA (relation type not given).
* L-Glutamate is linked to the complex of H1D33_14550 [gluA] + H1D33_14535 [gluD] + H1D33_14540 [gluC] + H1D33_05595 [gluB]/H1D33_14545 [gluB] (relation type not given).
* Maltose/Maltodextrin is linked to ugpC/H1D33_09435 [msmX] (relation type not given).
* Betaine/Choline/L-Proline is linked to the complex of H1D33_29395 [proV] + H1D33_29400 [proW] + H1D33_29405 [proX] (relation type not given).
* Betaine/Choline/L-Proline is linked to the complex of H1D33_05325 [opuA] + H1D33_05315 [opuBD]/H1D33_05320 [opuBD] + H1D33_05310 [opuC] (relation type not given).
* Galactose oligosaccharide/Cyclomaltodextrin/Maltodextrin is linked to the complex of ugpC/H1D33_09435 [msmX] + H1D33_10450 [ganQ] + H1D33_10445 [ganP] + H1D33_10440 [cycB] (relation type not given).
* L-Valine/L-Leucine/L-Isoleucine is linked to the complex of H1D33_03835 [livF] group (H1D33_03835 [livF], H1D33_16255 [livF], H1D33_17445 [livF], H1D33_27430 [livF]) + H1D33_03840 [livG] group (H1D33_03840 [livG], H1D33_16250 [livG], H1D33_17440 [livG], H1D33_27435 [livG]) + H1D33_03825 [livM] group (H1D33_03825 [livM], H1D33_16245 [livM], H1D33_17460 [livM], H1D33_27440 [livM]) + H1D33_03830 [livH] group (H1D33_03830 [livH], H1D33_16240 [livH], H1D33_17455 [livH], H1D33_27445 [livH]) + H1D33_02780 [livK] group (H1D33_02780 [livK], H1D33_03845 [livK], H1D33_06565 [livK], H1D33_10565 [livK], H1D33_16235 [livK], H1D33_17450 [livK], H1D33_27450 [livK]) (relation type not given).
* Melibiose/Raffinose/Isomaltotriose is linked to the complex of ugpC/H1D33_09435 [msmX] + H1D33_23710 [msmG] + H1D33_23715 [msmF] + H1D33_23720 [msmE] (relation type not given).
* Mannitol/D-Sorbitol is linked to ugpC/H1D33_09435 [msmX] (relation type not given).
* Sucrose/Maltose/alpha,alpha-Trehalose is linked to the complex of H1D33_00805 [aglE] + ugpC/H1D33_09435 [msmX] + H1D33_00815 [aglG] + H1D33_00810 [aglF] (relation type not given).
* Aldotetraouronic acid is linked to the complex of H1D33_23610 [lplC]/H1D33_24785 [lplC] + H1D33_23615 [lplB]/H1D33_24780 [lplB] + H1D33_23620 [lplA]/H1D33_24790 [lplA] (relation type not given).
* Oligopeptide is linked to the complex of H1D33_02345 [oppF]/H1D33_02420 [oppF] + H1D33_02340 [oppD]/H1D33_02425 [oppD] + H1D33_02335 [oppC]/H1D33_02430 [oppC] + H1D33_02330 [oppB]/H1D33_02435 [oppB] + H1D33_02325 [oppA]/H1D33_02440 [oppA] (relation type not given).
* alpha,alpha-Trehalose/Maltose is linked to the complex of H1D33_26485 [thuG] + H1D33_26490 [thuF] + H1D33_13630 [thuE]/H1D33_26495 [thuE] (relation type not given).
* N-Acetyl-D-glucosamine is linked to the complex of H1D33_26590 [ngcG]/H1D33_26625 [ngcG] + H1D33_26595 [ngcF]/H1D33_26630 [ngcF] + ngcE (relation type not given).
* Cellobiose is linked to the complex of ugpC/H1D33_09435 [msmX] + H1D33_04345 [cebG]/H1D33_13230 [cebG]/H1D33_15155 [cebG] + H1D33_04340 [cebF]/H1D33_13225 [cebF]/H1D33_15150 [cebF] + H1D33_04335 [cebE]/H1D33_13220 [cebE]/H1D33_15145 [cebE] (relation type not given).
* Chitobiose is linked to the complex of H1D33_18425 [chiG] + H1D33_18420 [chiF] + H1D33_18415 [chiE] (relation type not given).
* alpha-1,5-L-Arabinobiose/alpha-1,5-L-Arabinotriose/alpha-1,5-L-Arabinotetraose is linked to ugpC/H1D33_09435 [msmX] (relation type not given).
* Chitobiose is linked to the complex of H1D33_29825 [dasC] + H1D33_29820 [dasB] + H1D33_29815 [dasA] + ugpC/H1D33_09435 [msmX] (relation type not given).
* Coelichelin/Fe-enterobactin is linked to the complex of H1D33_16835 [fagD] + H1D33_16820 [fepD] + H1D33_16830 [fepC] + H1D33_16825 [fepG] (relation type not given).
* Fe(III)hydroxamate is linked to the complex of H1D33_24065 [fhuD] + H1D33_24060 [fhuB] + H1D33_24070 [fhuC] (relation type not given).
* D-Glucose/D-Mannose is linked to ugpC/H1D33_09435 [msmX] (relation type not given).
* Adenosine/Inosine/Uridine is linked to the complex of H1D33_10475 [bmpA] + H1D33_10490 [nupC] + H1D33_10480 [nupA] + H1D33_10485 [nupB] (relation type not given).
* Zinc cation is linked to the complex of H1D33_30025 [znuC] + H1D33_30020 [znuB] + H1D33_30030 [znuA] (relation type not given).
* D-Xylose is linked to the complex of H1D33_02570 [xylG] + H1D33_02575 [xylH] + H1D33_02565 [xylF] (relation type not given).
* AI-2/D-Ribose/D-Xylose is linked to the complex of H1D33_29630 [rbsA] + H1D33_25440 [rbsC]/H1D33_29625 [rbsC] + H1D33_25120 [rbsB]/H1D33_25450 [rbsB]/H1D33_29620 [rbsB] (relation type not given).
* D-Galactofuranose is linked to the complex of H1D33_24220 [ytfQ] + H1D33_24215 [ytfR] + yjfF/H1D33_24210 [ytfT] (relation type not given).
* Cobalt ion is linked to the complex of cbiQ + H1D33_12660 [cbiM] + H1D33_12675 [cbiO] + H1D33_12665 [cbiN] (relation type not given).
* Nickel is linked to the complex of cbiQ + H1D33_12660 [cbiM] + H1D33_12675 [cbiO] (relation type not given).
* D-Fructose is linked to H1D33_25445 [frcA] (relation type not given).
* Erythritol is linked to the complex of H1D33_26310 [eryE] + H1D33_26305 [eryF] + H1D33_26300 [eryG] (relation type not given).
* Biotin is linked to H1D33_29965 [ecfT] (relation type not given).

[Genes]
* H1D33_01965: ABC transporter substrate-binding protein [K15553]
* H1D33_23505: sulfonate ABC transporter substrate-binding protein [K15553]
* H1D33_01975: ABC transporter permease subunit [K15554]
* H1D33_23510: ABC transporter permease [K15554]
* H1D33_01970: ABC transporter ATP-binding protein [K15555; EC 7.6.2.14]
* H1D33_23515: ABC transporter ATP-binding protein [K15555; EC 7.6.2.14]
* modA (H1D33_06025): molybdate ABC transporter substrate-binding protein [K02020]
* H1D33_06030: ABC transporter permease [K02018]
* H1D33_06035: ABC transporter ATP-binding protein [K02017; EC 7.3.2.5]
* H1D33_23965: extracellular solute-binding protein [K02012]
* H1D33_23955: iron ABC transporter permease [K02011]
* H1D33_23960: ABC transporter ATP-binding protein [K02010; EC 7.2.2.7]
* H1D33_11450: spermidine/putrescine ABC transporter substrate-binding protein [K11069]
* H1D33_11465: ABC transporter permease [K11070]
* H1D33_11460: ABC transporter permease [K11071]
* H1D33_11455: ABC transporter ATP-binding protein [K11072; EC 7.6.2.11]
* H1D33_29405: glycine betaine ABC transporter substrate-binding protein [K02002]
* H1D33_29400: ABC transporter permease subunit [K02001]
* H1D33_29395: glycine betaine/L-proline ABC transporter ATP-binding protein [K02000; EC 7.6.2.9]
* H1D33_05310: glycine betaine ABC transporter substrate-binding protein [K05845]
* H1D33_05315: ABC transporter permease subunit [K05846]
* H1D33_05320: ABC transporter permease [K05846]
* H1D33_05325: ATP-binding cassette domain-containing protein [K05847; EC 7.6.2.9]
* ugpC (H1D33_05005): sn-glycerol-3-phosphate ABC transporter ATP-binding protein UgpC [K10112; EC 7.5.2.-]
* H1D33_09435: ABC transporter ATP-binding protein [K10112; EC 7.5.2.-]
* ugpC (H1D33_26480): sn-glycerol-3-phosphate ABC transporter ATP-binding protein UgpC [K10112; EC 7.5.2.-]
* H1D33_10440: maltose ABC transporter substrate-binding protein [K15770]
* H1D33_10445: ABC transporter permease subunit [K15771]
* H1D33_10450: sugar ABC transporter permease [K15772]
* H1D33_23720: extracellular solute-binding protein [K10117]
* H1D33_23715: sugar ABC transporter permease [K10118]
* H1D33_23710: carbohydrate ABC transporter permease [K10119]
* H1D33_00805: ABC transporter substrate-binding protein [K10232]
* H1D33_00810: sugar ABC transporter permease [K10233]
* H1D33_00815: carbohydrate ABC transporter permease [K10234]
* H1D33_23620: extracellular solute-binding protein [K17318]
* H1D33_24790: extracellular solute-binding protein [K17318]
* H1D33_23615: ABC transporter permease subunit [K17319]
* H1D33_24780: ABC transporter permease subunit [K17319]
* H1D33_23610: carbohydrate ABC transporter permease [K17320]
* H1D33_24785: carbohydrate ABC transporter permease [K17320]
* H1D33_13630: extracellular solute-binding protein [K10236]
* H1D33_26495: ABC transporter substrate-binding protein [K10236]
* H1D33_26490: sugar ABC transporter permease [K10237]
* H1D33_26485: carbohydrate ABC transporter permease [K10238]
* ngcE (H1D33_26600): N-acetylglucosamine/diacetylchitobiose ABC transporter substrate-binding protein [K10200]
* ngcE (H1D33_26635): N-acetylglucosamine/diacetylchitobiose ABC transporter substrate-binding protein [K10200]
* H1D33_26595: sugar ABC transporter permease [K10201]
* H1D33_26630: sugar ABC transporter permease [K10201]
* H1D33_26590: carbohydrate ABC transporter permease [K10202]
* H1D33_26625: carbohydrate ABC transporter permease [K10202]
* H1D33_04335: extracellular solute-binding protein [K10240]
* H1D33_13220: extracellular solute-binding protein [K10240]
* H1D33_15145: extracellular solute-binding protein [K10240]
* H1D33_04340: sugar ABC transporter permease [K10241]
* H1D33_13225: sugar ABC transporter permease [K10241]
* H1D33_15150: sugar ABC transporter permease [K10241]
* H1D33_04345: carbohydrate ABC transporter permease [K10242]
* H1D33_13230: carbohydrate ABC transporter permease [K10242]
* H1D33_15155: carbohydrate ABC transporter permease [K10242]
* H1D33_29815: sugar ABC transporter substrate-binding protein [K17329]
* H1D33_29820: sugar ABC transporter permease [K17330]
* H1D33_29825: carbohydrate ABC transporter permease [K17331]
* H1D33_18415: sugar ABC transporter substrate-binding protein [K17244]
* H1D33_18420: sugar ABC transporter permease [K17245]
* H1D33_18425: carbohydrate ABC transporter permease [K17246]
* chvE (H1D33_24250): sugar ABC transporter substrate-binding protein [K10546]
* gguB (H1D33_24240): sugar ABC transporter permease [K10547]
* gguA (H1D33_24245): sugar ABC transporter ATP-binding protein [K10548; EC 7.5.2.-]
* H1D33_10475: BMP family ABC transporter substrate-binding protein [K07335]
* H1D33_10485: ABC transporter permease [K23535]
* H1D33_10490: ABC transporter permease [K23536]
* H1D33_10480: ABC transporter ATP-binding protein [K23537]
* H1D33_25120: sugar ABC transporter substrate-binding protein [K10439]
* H1D33_25450: substrate-binding domain-containing protein [K10439]
* H1D33_29620: substrate-binding domain-containing protein [K10439]
* H1D33_25440: ABC transporter permease [K10440]
* H1D33_29625: ABC transporter permease [K10440]
* H1D33_29630: sugar ABC transporter ATP-binding protein [K10441; EC 7.5.2.7]
* H1D33_24220: ABC transporter substrate-binding protein [K23508]
* yjfF (H1D33_24205): galactofuranose ABC transporter, permease protein YjfF [K23509]
* H1D33_24210: ABC transporter permease [K23509]
* H1D33_24215: sugar ABC transporter ATP-binding protein [K10820; EC 7.5.2.9]
* H1D33_02565: substrate-binding domain-containing protein [K10543]
* H1D33_02575: ABC transporter permease [K10544]
* H1D33_02570: ATP-binding cassette domain-containing protein [K10545; EC 7.5.2.10]
* H1D33_25445: ATP-binding cassette domain-containing protein [K10554]
* H1D33_26300: D-ribose ABC transporter substrate-binding protein [K17202]
* H1D33_26305: ABC transporter permease [K17203]
* H1D33_26310: sugar ABC transporter ATP-binding protein [K17204]
* pstS (H1D33_04500): phosphate ABC transporter substrate-binding protein PstS [K02040]
* pstC (H1D33_04505): phosphate ABC transporter permease subunit PstC [K02037]
* pstA (H1D33_04510): phosphate ABC transporter permease PstA [K02038]
* pstB (H1D33_04515): phosphate ABC transporter ATP-binding protein PstB [K02036; EC 7.3.2.1]
* H1D33_05595: transporter substrate-binding domain-containing protein [K10005]
* H1D33_14545: glutamate ABC transporter substrate-binding protein [K10005]
* H1D33_14540: amino acid ABC transporter permease [K10006]
* H1D33_14535: amino acid ABC transporter permease [K10007]
* H1D33_14550: amino acid ABC transporter ATP-binding protein [K10008; EC 7.4.2.1]
* H1D33_02780: ABC transporter substrate-binding protein [K01999]
* H1D33_03845: substrate-binding domain-containing protein [K01999]
* H1D33_06565: ABC transporter substrate-binding protein [K01999]
* H1D33_10565: ABC transporter substrate-binding protein [K01999]
* H1D33_16235: ABC transporter substrate-binding protein [K01999]
* H1D33_17450: ABC transporter substrate-binding protein [K01999]
* H1D33_27450: branched-chain amino acid ABC transporter substrate-binding protein [K01999]
* H1D33_03830: branched-chain amino acid ABC transporter permease [K01997]
* H1D33_16240: branched-chain amino acid ABC transporter permease [K01997]
* H1D33_17455: branched-chain amino acid ABC transporter permease [K01997]
* H1D33_27445: branched-chain amino acid ABC transporter permease [K01997]
* H1D33_03825: branched-chain amino acid ABC transporter permease [K01998]
* H1D33_16245: branched-chain amino acid ABC transporter permease [K01998]
* H1D33_17460: branched-chain amino acid ABC transporter permease [K01998]
* H1D33_27440: branched-chain amino acid ABC transporter permease [K01998]
* H1D33_03840: ABC transporter ATP-binding protein [K01995]
* H1D33_16250: ATP-binding cassette domain-containing protein [K01995]
* H1D33_17440: ABC transporter ATP-binding protein [K01995]
* H1D33_27435: ABC transporter ATP-binding protein [K01995]
* H1D33_03835: ABC transporter ATP-binding protein [K01996]
* H1D33_16255: ABC transporter ATP-binding protein [K01996]
* H1D33_17445: ABC transporter ATP-binding protein [K01996]
* H1D33_27430: ABC transporter ATP-binding protein [K01996]
* H1D33_02325: ABC transporter substrate-binding protein [K15580]
* H1D33_02440: ABC transporter substrate-binding protein [K15580]
* H1D33_02330: ABC transporter permease [K15581]
* H1D33_02435: ABC transporter permease [K15581]
* H1D33_02335: ABC transporter permease [K15582]
* H1D33_02430: ABC transporter permease [K15582]
* H1D33_02340: ABC transporter ATP-binding protein [K15583]
* H1D33_02425: ABC transporter ATP-binding protein [K15583]
* H1D33_02345: dipeptide ABC transporter ATP-binding protein [K10823]
* H1D33_02420: dipeptide ABC transporter ATP-binding protein [K10823]
* H1D33_16835: iron-siderophore ABC transporter substrate-binding protein [K25286]
* H1D33_16820: iron ABC transporter permease [K23186]
* H1D33_16825: iron ABC transporter permease [K23187]
* H1D33_16830: ABC transporter ATP-binding protein [K23188; EC 7.2.2.17, 7.2.2.-]
* H1D33_24065: iron-siderophore ABC transporter substrate-binding protein [K23227]
* H1D33_24060: iron ABC transporter permease [K23228]
* H1D33_24070: ABC transporter ATP-binding protein [K10829; EC 7.2.2.16]
* H1D33_30030: metal ABC transporter substrate-binding protein [K09815]
* H1D33_30020: metal ABC transporter permease [K09816]
* H1D33_30025: ABC transporter ATP-binding protein [K09817; EC 7.2.2.20]
* H1D33_12665: PDGLE domain-containing protein [K02009]
* H1D33_12660: energy-coupling factor ABC transporter permease [K02007]
* cbiQ (H1D33_12670): cobalt ECF transporter T component CbiQ [K02008]
* H1D33_12675: ABC transporter ATP-binding protein [K02006]
* H1D33_29965: energy-coupling factor transporter transmembrane component T [K16785]
* H1D33_16515: ABC transporter permease [K09692]
* H1D33_16510: ABC transporter ATP-binding protein [K09693; EC 7.5.2.4]
* H1D33_29645: ABC transporter permease [K09694]
* H1D33_29650: ABC transporter permease [K09694]
* H1D33_29670: ABC transporter ATP-binding protein [K09695]
* H1D33_24095: ABC transporter permease [K09813]
* H1D33_24090: ABC transporter ATP-binding protein [K09814; EC 7.6.2.-]
* H1D33_29440: ABC transporter permease [K18233]
* H1D33_29435: ATP-binding cassette domain-containing protein [K18232]
* ftsX (H1D33_11720): permease-like cell division protein FtsX [K09811]
* ftsE (H1D33_11715): cell division ATP-binding protein FtsE [K09812]
* H1D33_10735: ABC transporter ATP-binding protein [K18887]
* H1D33_10730: ABC transporter ATP-binding protein [K18888]
* cydC (H1D33_10590): thiol reductant ABC exporter subunit CydC [K16012]
* cydD (H1D33_10595): thiol reductant ABC exporter subunit CydD [K16013]
